Organism: Rufibacter immobilis. Proteins placed by automatic annotation (unreviewed entries).

Sub-pathway: L-leucine from 3-methyl-2-oxobutanoate
Step 2 of 4: 3-isopropylmalate dehydratase (EC 4.2.1.33). Genes: leuD (EFA69_19940, A0A3M9MS19), leuC (EFA69_19945, A0A3M9MT05)
  (2R,3S)-3-isopropylmalate = (2S)-2-isopropylmalate [RHEA:32287]
Step 3 of 4: 3-isopropylmalate dehydrogenase (EC 1.1.1.85). Genes: leuB (EFA69_19935, A0A3M9MTU3)
  (2R,3S)-3-isopropylmalate + NAD(+) = 4-methyl-2-oxopentanoate + CO2 + NADH [RHEA:32271]
Step 4 of 4: branched-chain-amino-acid transaminase (EC 2.6.1.42). Genes: EFA69_08155 (A0A3M9MVN4)
  L-leucine + 2-oxoglutarate = 4-methyl-2-oxopentanoate + L-glutamate [RHEA:18321]
  L-isoleucine + 2-oxoglutarate = (S)-3-methyl-2-oxopentanoate + L-glutamate [RHEA:24801]
  L-valine + 2-oxoglutarate = 3-methyl-2-oxobutanoate + L-glutamate [RHEA:24813]

Pathway: L-leucine biosynthesis (amino-acid biosynthesis) in Rufibacter immobilis.
